Steroid biosynthesis - Podarcis muralis (common wall lizard)
KEGG pathway pmua00100
Organism: Podarcis muralis (common wall lizard) (Eukaryotes > Animals > Reptiles > Squamata)
Genes are placed on KEGG's reference pathway by orthology. The organism may not use every step.
Class: Metabolism > Lipid metabolism

## Cholesterol biosynthesis, FPP => cholesterol (module M00101, complete in this genome)
(1) trans,trans-Farnesyl diphosphate => Presqualene diphosphate. 2 trans,trans-Farnesyl diphosphate <=> Diphosphate + Presqualene diphosphate (R00702, EC 2.5.1.21). Catalysed by farnesyl-diphosphate farnesyltransferase: FDFT1 (114594907).
(2) Presqualene diphosphate => Squalene. Presqualene diphosphate + NADPH + H+ <=> Diphosphate + Squalene + NADP+ (R02872, EC 2.5.1.21). Catalysed by farnesyl-diphosphate farnesyltransferase: FDFT1.
(3) Squalene => (S)-2,3-Epoxysqualene. Squalene + Oxygen + [Reduced NADPH---hemoprotein reductase] <=> (S)-2,3-Epoxysqualene + [Oxidized NADPH---hemoprotein reductase] + H2O (R02874, EC 1.14.14.17). Catalysed by squalene monooxygenase: SQLE (114600258).
(4) (S)-2,3-Epoxysqualene <=> Lanosterol (R03199, EC 5.4.99.7). Catalysed by lanosterol synthase: LSS (114582271), 114598445, 114598953.
(5) Lanosterol => 4,4-Dimethyl-5alpha-cholesta-8,14,24-trien-3beta-ol. Lanosterol + 3 [Reduced NADPH---hemoprotein reductase] + 3 Oxygen <=> 4,4-Dimethyl-5alpha-cholesta-8,14,24-trien-3beta-ol + Formate + 3 [Oxidized NADPH---hemoprotein reductase] + 4 H2O (R05640, EC 1.14.14.154). Catalysed by sterol 14alpha-demethylase: CYP51A1 (114607228).
(6) 4,4-Dimethyl-5alpha-cholesta-8,14,24-trien-3beta-ol => 14-Demethyllanosterol. 14-Demethyllanosterol + NADP+ <=> 4,4-Dimethyl-5alpha-cholesta-8,14,24-trien-3beta-ol + NADPH + H+ (R05639, EC 1.3.1.70). Catalysed by Delta14-sterol reductase: TM7SF2 (114586536); Delta14-sterol reductase (lamin-B receptor): LBR (114594621).
(7) 14-Demethyllanosterol => 4alpha-Methylzymosterol-4-carboxylate. 14-Demethyllanosterol + 6 Ferrocytochrome b5 + 3 Oxygen + 6 H+ <=> 4alpha-Methylzymosterol-4-carboxylate + 6 Ferricytochrome b5 + 4 H2O (R07509, EC 1.14.18.9). Catalysed by methylsterol monooxygenase: 114604004, 114604312.
(8) 4alpha-Methylzymosterol-4-carboxylate => 3-Keto-4-methylzymosterol. 4alpha-Methylzymosterol-4-carboxylate + NADP+ <=> 3-Keto-4-methylzymosterol + NADPH + H+ + CO2 (R07494, EC 1.1.1.170). Catalysed by sterol-4alpha-carboxylate 3-dehydrogenase (decarboxylating): NSDHL (114589018).
(9) 3-Keto-4-methylzymosterol => 4alpha-Methylzymosterol. 3-Keto-4-methylzymosterol + NADPH + H+ <=> 4alpha-Methylzymosterol + NADP+ (R07495, EC 1.1.1.270). Catalysed by 17beta-estradiol 17-dehydrogenase / 3beta-hydroxysteroid 3-dehydrogenase: HSD17B7 (114598525).
(10) 4alpha-Methylzymosterol => 4alpha-Carboxy-5alpha-cholesta-8,24-dien-3beta-ol. 4alpha-Methylzymosterol + 6 Ferrocytochrome b5 + 3 Oxygen + 6 H+ <=> 4alpha-Carboxy-5alpha-cholesta-8,24-dien-3beta-ol + 6 Ferricytochrome b5 + 4 H2O (R12403, EC 1.14.18.9). Catalysed by methylsterol monooxygenase: 114604004, 114604312.
(11) 4alpha-Carboxy-5alpha-cholesta-8,24-dien-3beta-ol => Zymosterone. 4alpha-Carboxy-5alpha-cholesta-8,24-dien-3beta-ol + NADP+ <=> Zymosterone + NADPH + H+ + CO2 (R12404, EC 1.1.1.170). Catalysed by sterol-4alpha-carboxylate 3-dehydrogenase (decarboxylating): NSDHL.
(12) Zymosterone => Zymosterol. Zymosterone + NADPH + H+ <=> Zymosterol + NADP+ (R12405, EC 1.1.1.270). Catalysed by 17beta-estradiol 17-dehydrogenase / 3beta-hydroxysteroid 3-dehydrogenase: HSD17B7.
(13) Zymosterol <=> 5alpha-Cholest-8-en-3beta-ol. Zymosterol + NADPH + H+ <=> 5alpha-Cholest-8-en-3beta-ol + NADP+ (R07498, EC 1.3.1.72). Catalysed by Delta24-sterol reductase: DHCR24 (114598950).
(14) 5alpha-Cholest-8-en-3beta-ol => Lathosterol. Lathosterol <=> 5alpha-Cholest-8-en-3beta-ol (R03353, EC 5.3.3.5). Catalysed by cholestenol Delta-isomerase: EBP (114587829), EBP (114587880).
(15) Lathosterol => 7-Dehydrocholesterol. Lathosterol + 2 Ferrocytochrome b5 + Oxygen + 2 H+ <=> 7-Dehydrocholesterol + 2 Ferricytochrome b5 + 2 H2O (R07215, EC 1.14.19.20). Catalysed by Delta7-sterol 5-desaturase: SC5D (114585161).
(16) 7-Dehydrocholesterol => Cholesterol. Cholesterol + NAD+ <=> 7-Dehydrocholesterol + NADH + H+ (R01451, EC 1.3.1.21). Catalysed by 7-dehydrocholesterol reductase: 114596913, DHCR7 (114596955). Alternatively: Cholesterol + NADP+ <=> 7-Dehydrocholesterol + NADPH + H+ (R01456, EC 1.3.1.21). Catalysed by 7-dehydrocholesterol reductase: 114596913, DHCR7.

## Cholecalciferol biosynthesis (module M00103, complete in this genome)
(1) 7-Dehydrocholesterol => Vitamin D3. 7-Dehydrocholesterol + hn <=> Vitamin D3 (R03311). Non-enzymatic.
(2) Vitamin D3 => Calcidiol. Calcidiol + [Oxidized NADPH---hemoprotein reductase] + H2O <=> Vitamin D3 + [Reduced NADPH---hemoprotein reductase] + Oxygen (R03611, EC 1.14.14.24). Catalysed by vitamin D 25-hydroxylase: CYP2R1 (114598543).
(3) Calcidiol => Calcitriol. Calcidiol + 2 Reduced adrenal ferredoxin + 2 H+ + Oxygen <=> Calcitriol + Oxidized adrenal ferredoxin + H2O (R03610, EC 1.14.15.18). Catalysed by calcidiol 1-monooxygenase (25-hydroxyvitamin D3 1alpha-hydroxylase): CYP27B1 (114593032).

## Further reactions
- Obtusifoliol => 4alpha-Methyl-5alpha-ergosta-8,14,24(28)-trien-3beta-ol. Obtusifoliol + 3 [Reduced NADPH---hemoprotein reductase] + 3 Oxygen <=> 4alpha-Methyl-5alpha-ergosta-8,14,24(28)-trien-3beta-ol + Formate + 3 [Oxidized NADPH---hemoprotein reductase] + 4 H2O (R05731, EC 1.14.14.154). Catalysed by sterol 14alpha-demethylase: CYP51A1.
- 4alpha-Methyl-5alpha-ergosta-8,14,24(28)-trien-3beta-ol => 4alpha-Methylfecosterol. 4alpha-Methyl-5alpha-ergosta-8,14,24(28)-trien-3beta-ol + NADPH + H+ <=> 4alpha-Methylfecosterol + NADP+ (R07483, EC 1.3.1.70). Catalysed by Delta14-sterol reductase: TM7SF2.
- 4alpha-Methylfecosterol <=> 24-Methylenelophenol (R07484, EC 5.3.3.5). Catalysed by cholestenol Delta-isomerase: EBP.
- Delta7-Avenasterol => 5-Dehydroavenasterol. Delta7-Avenasterol + 2 Ferrocytochrome b5 + Oxygen + 2 H+ <=> 5-Dehydroavenasterol + 2 Ferricytochrome b5 + 2 H2O (R07486, EC 1.14.19.20). Catalysed by Delta7-sterol 5-desaturase: SC5D.
- 5-Dehydroavenasterol <=> Isofucosterol (R07487, EC 1.3.1.21). Catalysed by 7-dehydrocholesterol reductase: 114596913, DHCR7.
- Isofucosterol => beta-Sitosterol. Isofucosterol + NADPH + H+ <=> beta-Sitosterol + NADP+ (R07488, EC 1.3.1.-). Catalysed by Delta24-sterol reductase: DHCR24.
- Episterol => 5-Dehydroepisterol. Episterol + 2 Ferrocytochrome b5 + Oxygen + 2 H+ <=> 5-Dehydroepisterol + 2 Ferricytochrome b5 + 2 H2O (R07491, EC 1.14.19.20). Catalysed by Delta7-sterol 5-desaturase: SC5D.
- 5-Dehydroepisterol <=> 24-Methylenecholesterol (R07492, EC 1.3.1.21). Catalysed by 7-dehydrocholesterol reductase: 114596913, DHCR7.
- 24-Methylenecholesterol => Campesterol. 24-Methylenecholesterol + NADPH + H+ <=> Campesterol + NADP+ (R07493, EC 1.3.1.-). Catalysed by Delta24-sterol reductase: DHCR24.
- Episterol => 5,7,24(28)-Ergostatrienol. Episterol + 2 Ferrocytochrome b5 + Oxygen + 2 H+ <=> 5,7,24(28)-Ergostatrienol + 2 Ferricytochrome b5 + 2 H2O (R07505). Catalysed by Delta7-sterol 5-desaturase: SC5D.
- 24-Methylenecholesterol => 24-epi-Campesterol. 24-Methylenecholesterol + NADPH + H+ <=> 24-epi-Campesterol + NADP+ (R11096, EC 1.3.1.-). Catalysed by Delta24-sterol reductase: DHCR24.
- Lanosterol <=> 24,25-Dihydrolanosterol. Lanosterol + NADPH + H+ <=> 24,25-Dihydrolanosterol + NADP+ (R03689, EC 1.3.1.72). Catalysed by Delta24-sterol reductase: DHCR24.
- Lanosterol => 4,4-Dimethyl-5alpha-cholesta-8,14,24-trien-3beta-ol. Lanosterol + 6 Reduced ferredoxin + 6 H+ + 3 Oxygen <=> 4,4-Dimethyl-5alpha-cholesta-8,14,24-trien-3beta-ol + Formate + 6 Oxidized ferredoxin + 4 H2O (R12323, EC 1.14.15.36). Catalysed by sterol 14alpha-demethylase: CYP51A1.
- 14-Demethyllanosterol <=> 4,4-Dimethyl-5alpha-cholesta-8-en-3beta-ol. 14-Demethyllanosterol + NADPH + H+ <=> 4,4-Dimethyl-5alpha-cholesta-8-en-3beta-ol + NADP+ (R07499, EC 1.3.1.72). Catalysed by Delta24-sterol reductase: DHCR24.
- Zymosterol <=> 5alpha-Cholesta-7,24-dien-3beta-ol (R04804, EC 5.3.3.5). Catalysed by cholestenol Delta-isomerase: EBP.
- 7-Dehydrodesmosterol <=> 7-Dehydrocholesterol. 7-Dehydrodesmosterol + NADPH + H+ <=> 7-Dehydrocholesterol + NADP+ (R07507, EC 1.3.1.72). Catalysed by Delta24-sterol reductase: DHCR24.
- Lathosterol <=> 5alpha-Cholesta-7,24-dien-3beta-ol. Lathosterol + NADP+ <=> 5alpha-Cholesta-7,24-dien-3beta-ol + NADPH + H+ (R05703, EC 1.3.1.72). Catalysed by Delta24-sterol reductase: DHCR24.
- Cholesterol <=> Desmosterol. Cholesterol + NADP+ <=> Desmosterol + H+ + NADPH (R01457, EC 1.3.1.72). Catalysed by Delta24-sterol reductase: DHCR24.
- Cholesterol <=> Cholesterol ester. Acyl-CoA + Cholesterol <=> CoA + Cholesterol ester (R01461, EC 2.3.1.26). Catalysed by sterol O-acyltransferase: SOAT2 (114586205), 114598569, SOAT1 (114598570), 114598594.
- Cholesterol ester => Cholesterol. Cholesterol ester + H2O <=> Cholesterol + Fatty acid (R01462, EC 3.1.1.13). Catalysed by lysosomal acid lipase/cholesteryl ester hydrolase: 114596709, 114596711, 114596806, 114596807, 114597280, 114597297, 114597298, 114597299, 114597300, 114599960; bile salt-stimulated lipase: CEL (114588970).
- Calcidiol => Secalciferol. Calcidiol + 2 Reduced adrenal ferredoxin + 2 H+ + Oxygen <=> Secalciferol + 2 Oxidized adrenal ferredoxin + H2O (R09516, EC 1.14.15.16). Catalysed by vitamin D3 24-hydroxylase: CYP24A1 (114599654).
- Calcitriol => Calcitetrol. Calcitriol + 2 Reduced adrenal ferredoxin + 2 H+ + Oxygen <=> Calcitetrol + 2 Oxidized adrenal ferredoxin + H2O (R09515, EC 1.14.15.16). Catalysed by vitamin D3 24-hydroxylase: CYP24A1.

## Modules complete in this genome
- Cholecalciferol biosynthesis (M00103)
- Cholesterol biosynthesis, FPP => cholesterol (M00101)
